# Teichoic acid biosynthesis - Candidatus Thiodictyon syntrophicum
KEGG pathway tsy00552
Organism: Candidatus Thiodictyon syntrophicum (Prokaryotes > Bacteria > other Gammaproteobacteria > Thiodictyon)
Genes are placed on KEGG's reference pathway by orthology. The organism may not use every step.
Only part of this genome's gene assignments is listed here.
Class: Metabolism > Glycan biosynthesis and metabolism

Reactions
- di-trans,poly-cis-Undecaprenyl diphosphate => di-trans,poly-cis-Undecaprenyl phosphate. di-trans,poly-cis-Undecaprenyl diphosphate + H2O <=> di-trans,poly-cis-Undecaprenyl phosphate + Orthophosphate (R05627, EC 3.6.1.27). Catalysed by undecaprenyl-diphosphatase: THSYN_16750.
- UDP-N-acetyl-D-glucosamine + di-trans,poly-cis-Undecaprenyl phosphate => N-Acetyl-alpha-D-glucosaminyl-diphospho-ditrans,octacis-undecaprenol. UDP-N-acetyl-D-glucosamine + di-trans,poly-cis-Undecaprenyl phosphate <=> N-Acetyl-alpha-D-glucosaminyl-diphospho-ditrans,octacis-undecaprenol + UMP (R12859, EC 2.7.8.33). Catalysed by UDP-GlcNAc:undecaprenyl-phosphate/decaprenyl-phosphate GlcNAc-1-phosphate transferase: THSYN_25240.
- UDP-D-glucose + 1,2-Diacyl-sn-glycerol => alpha-Glc-DAG. UDP-D-glucose + 1,2-Diacyl-sn-glycerol <=> UDP + alpha-Glc-DAG (R12902, EC 2.4.1.337). Catalysed by 1,2-diacylglycerol 3-alpha-glucosyltransferase: THSYN_30915.
